One subsystem of AGORA2 Bacteroides caecimuris I48, a genome-scale metabolic model of Bacteroides caecimuris I48, version 2.01: 13 reactions and 24 genes.

1. N-Acetylneuraminate lyase, EC 4.1.3.3
   N-acetylneuraminate => N-acetyl-D-mannosamine + Pyruvate  (cytosol)
   Genes: ADH74_RS00415

2. N-Acetylglucosamine 2-Epimerase, EC 5.1.3.8
   N-acetyl-D-glucosamine <=> N-acetyl-D-mannosamine  (cytosol)
   Genes: ADH74_RS12095 or ADH74_RS09525 or ADH74_RS09440

3. UDP-N-acetyl-D-glucosamine 2-epimerase (Hydrolysis), EC 3.2.1.183, 5.1.3.14, 5.1.3.7
   H2O + UDP-N-acetyl-alpha-D-glucosamine(2-) <=> N-acetyl-D-mannosamine + H+ + UDP  (cytosol)
   Genes: ADH74_RS09175

4. N-Acetylglucosamine-6-Phosphate Deacetylase, EC 3.5.1.25
   N-acetyl-D-glucosamine 6-phosphate(2-) + H2O => Acetate + D-Glucosamine 6-phosphate  (cytosol)
   Genes: ADH74_RS16260 or ADH74_RS16255 or ADH74_RS12005

5. Glucosamine-6-Phosphate Deaminase, EC 3.5.99.6
   D-Glucosamine 6-phosphate + H2O => D-Fructose 6-phosphate + Ammonium  (cytosol)
   Genes: ADH74_RS12000 or ADH74_RS09980 or ADH74_RS06175

6. Glutamine-Fructose-6-Phosphate Transaminase, EC 2.6.1.16
   D-Fructose 6-phosphate + L-glutamine => D-Glucosamine 6-phosphate + L-glutamate  (cytosol)
   Genes: ADH74_RS17120

7. Hexosaminidase, EC 3.2.1.52
   N,N-diacetylchitobiose + H2O <=> 2 N-acetyl-D-glucosamine  (cytosol)
   Genes: ADH74_RS12055 or ADH74_RS12530 or ADH74_RS09420 or ADH74_RS13495 or ADH74_RS09415 or ADH74_RS15165 or ADH74_RS14640

8. UDP-N-Acetylglucosamine Diphosphorylase, EC 2.7.7.23
   N-Acetyl-D-glucosamine 1-phosphate + H+ + UTP => Diphosphate + UDP-N-acetyl-alpha-D-glucosamine(2-)  (cytosol)

9. UDP-N-acetylglucosamine 2-epimerase, EC 5.1.3.14
   UDP-N-acetyl-alpha-D-glucosamine(2-) <=> UDP-N-acetyl-D-mannosamine  (cytosol)
   Genes: ADH74_RS09175

10. UDP-N-Acetylglucosamine 4-Epimerase, EC 5.1.3.7
   UDP-N-acetyl-alpha-D-glucosamine(2-) <=> UDP-N-acetyl-D-galactosamine(2-)  (cytosol)
   Genes: ADH74_RS15740

11. UDP-N-acetylglucosamine acyltransferase, EC 2.3.1.129
   (R)-3-Hydroxytetradecanoyl-[acyl-carrier protein] + UDP-N-acetyl-alpha-D-glucosamine(2-) <=> acyl carrier protein + UDP-3-O-(3-hydroxytetradecanoyl)-N-acetylglucosamine  (cytosol)
   Genes: ADH74_RS05825 or ADH74_RS13730

12. UDP-N-acetylglucosamine 1-carboxyvinyltransferase (EC 2.5.1.7)
   Phosphoenolpyruvate + UDP-N-acetyl-alpha-D-glucosamine(2-) <=> phosphate + UDP-N-acetyl-3-O-(1-carboxyvinyl)-D-glucosamine  (cytosol)
   Genes: ADH74_RS07330

13. UDPgalactopyranose mutase, EC 5.4.99.9
   UDP-D-galactose(2-) => UDP-D-galacto-1,4-furanose  (cytosol)
   Genes: ADH74_RS00165

Genes: ADH74_RS12095, ADH74_RS09525, ADH74_RS09440, ADH74_RS00415, ADH74_RS16260, ADH74_RS16255, ADH74_RS12005, ADH74_RS12055, ADH74_RS12530, ADH74_RS09420, ADH74_RS13495, ADH74_RS09415, ADH74_RS15165, ADH74_RS14640, ADH74_RS12000, ADH74_RS09980, ADH74_RS06175, ADH74_RS17120, ADH74_RS09175, ADH74_RS15740, ADH74_RS05825, ADH74_RS13730, ADH74_RS07330, ADH74_RS00165

Subsystem: Aminosugar metabolism